N(7)-methylguanine-tRNA biosynthesis in [Actinobacillus] rossii

Class: tRNA modification. Proteins placed by automatic annotation (unreviewed entries).

Member: tRNA (guanine(46)-N(7))-methyltransferase (EC 2.1.1.33). Genes: trmB (NCTC10801_00125, A0A380TND3)
  guanosine(46) in tRNA + S-adenosyl-L-methionine = N(7)-methylguanosine(46) in tRNA + S-adenosyl-L-homocysteine [RHEA:42708]
